(R)-pantothenate biosynthesis in Candidatus Nitrospira inopinata

Class: Cofactor biosynthesis. Proteins placed by automatic annotation (unreviewed entries).

Sub-pathway: (R)-pantoate from 3-methyl-2-oxobutanoate
Step 1 of 2: 3-methyl-2-oxobutanoate hydroxymethyltransferase (EC 2.1.2.11). Genes: panB (NITINOP_0247, A0A0S4KLI8)
  (6R)-5,10-methylene-5,6,7,8-tetrahydrofolate + 3-methyl-2-oxobutanoate + H2O = 2-dehydropantoate + (6S)-5,6,7,8-tetrahydrofolate [RHEA:11824]

Sub-pathway: beta-alanine from L-aspartate
Step 1 of 1: aspartate 1-decarboxylase (EC 4.1.1.11). Genes: panD (NITINOP_2369, A0A0S4KVI0)
  L-aspartate + H(+) = beta-alanine + CO2 [RHEA:19497]

Sub-pathway: (R)-pantothenate from (R)-pantoate and beta-alanine
Step 1 of 1: pantoate--beta-alanine ligase (AMP-forming) (EC 6.3.2.1). Genes: panC (NITINOP_1233, A0A0S4KSB8)
  (R)-pantoate + beta-alanine + ATP = (R)-pantothenate + AMP + diphosphate + H(+) [RHEA:10912]
